7-cyano-7-deazaguanine biosynthesis in Vibrio palustris

Class: Purine metabolism. Proteins placed by automatic annotation (unreviewed entries).

Member: 6-carboxytetrahydropterin synthase (EC 4.1.2.50). Genes: VPAL9027_00530 (A0A1R4B104)
  7,8-dihydroneopterin 3'-triphosphate + H2O = 6-carboxy-5,6,7,8-tetrahydropterin + triphosphate + acetaldehyde + 2 H(+) [RHEA:27966]
Member: 7-carboxy-7-deazaguanine synthase (EC 4.3.99.3). Genes: queE (VPAL9027_01002, A0A1R4B2B0)
  6-carboxy-5,6,7,8-tetrahydropterin + H(+) = 7-carboxy-7-carbaguanine + NH4(+) [RHEA:27974]
Member: 7-cyano-7-deazaguanine synthase (EC 6.3.4.20). Genes: queC (VPAL9027_01003, A0A1R4B2B3)
  7-carboxy-7-carbaguanine + NH4(+) + 2 ATP = 7-cyano-7-carbaguanine + 2 AMP + 2 diphosphate + 2 H(+) [RHEA:27982]
